Alginate biosynthesis in Paraburkholderia bannensis

Class: Glycan biosynthesis. Proteins placed by automatic annotation (unreviewed entries).

Other members. Genes: F4827_003014 (A0A7W9TXJ4), F4827_003016 (A0A7W9TYR4)
